Purine synthesis in Fournierella massiliensis DSM 100451
Subsystem of AGORA2 Fournierella massiliensis DSM 100451, a genome-scale metabolic model of Fournierella massiliensis DSM 100451, version 2.01. It holds 12 reactions and 12 genes.

1. adenylsuccinate lyase (ADSL1r), EC 4.3.2.2
   N6-(1,2-Dicarboxyethyl)-AMP <=> AMP + Fumarate  (cytosol)
   Genes: BN3267_RS01585 or BN3267_RS01585

2. adenylosuccinate lyase (ADSL2r), EC 4.3.2.2
   (S)-2-[5-Amino-1-(5-phospho-D-ribosyl)imidazole-4-carboxamido]succinate <=> 5-Amino-1-(5-Phospho-D-ribosyl)imidazole-4-carboxamide + Fumarate  (cytosol)
   Genes: BN3267_RS01585

3. Phosphoribosylaminoimidazolecarboxamide Formyltransferase (AICART), EC 2.1.2.3
   10-Formyltetrahydrofolate + 5-Amino-1-(5-Phospho-D-ribosyl)imidazole-4-carboxamide <=> 5-Formamido-1-(5-phospho-D-ribosyl)imidazole-4-carboxamide + 5,6,7,8-Tetrahydrofolate  (cytosol)
   Genes: BN3267_RS01600

4. IMP Cyclohydrolase (IMPC), EC 2.1.2.3, 3.5.4.10
   H2O + IMP <=> 5-Formamido-1-(5-phospho-D-ribosyl)imidazole-4-carboxamide  (cytosol)
   Genes: BN3267_RS01605

5. 1-(5-Phosphoribosyl)-5-amino-4-imidazolecarboxamide:pyrophosphate phosphoribosyltransferase (AICAMPRT)
   5-Amino-4-imidazolecarboxyamide + 5-Phospho-alpha-D-ribose 1-diphosphate => 5-Amino-1-(5-Phospho-D-ribosyl)imidazole-4-carboxamide + H+ + Diphosphate  (cytosol)
   Genes: BN3267_RS02600

6. phosphoribosylaminoimidazole carboxylase (mutase rxn) (AIRC3), EC 5.4.99.18
   5-amino-1-(5-phospho-D-ribosyl)imidazole-4-carboxylate <=> 5-phosphoribosyl-5-carboxyaminoimidazole  (cytosol)
   Genes: BN3267_RS01630

7. Glutamine Phosphoribosyldiphosphate Amidotransferase (GLUPRT), EC 2.4.2.14
   L-glutamine + H2O + 5-Phospho-alpha-D-ribose 1-diphosphate => L-glutamate + Diphosphate + 5-Phospho-beta-D-ribosylamine  (cytosol)
   Genes: BN3267_RS11065 or BN3267_RS01620

8. phosphoribosylglycinamide synthetase (PRAGS), EC 6.3.4.13
   ATP + Glycine + 5-Phospho-beta-D-ribosylamine => ADP + N1-(5-Phospho-D-ribosyl)glycinamide + H+ + phosphate  (cytosol)
   Genes: BN3267_RS01595

9. phosphoribosylglycinamide formyltransferase, irreversible (GARFTi), EC 2.1.2.2
   10-Formyltetrahydrofolate + N1-(5-Phospho-D-ribosyl)glycinamide => N2-Formyl-N1-(5-phospho-D-ribosyl)glycinamide + H+ + 5,6,7,8-Tetrahydrofolate  (cytosol)
   Genes: BN3267_RS01610

10. Phosphoribosylformylglycinamidine Synthase (PRFGS), EC 6.3.5.3
   ATP + N2-Formyl-N1-(5-phospho-D-ribosyl)glycinamide + L-glutamine + H2O => ADP + 2-(Formamido)-N1-(5-phospho-D-ribosyl)acetamidine + L-glutamate + H+ + phosphate  (cytosol)
   Genes: BN3267_RS01590 and BN3267_RS01590

11. phosphoribosylaminoimidazole synthase (PRAIS), EC 6.3.3.1
   ATP + 2-(Formamido)-N1-(5-phospho-D-ribosyl)acetamidine => ADP + 5-amino-1-(5-phospho-D-ribosyl)imidazole + 2 H+ + phosphate  (cytosol)
   Genes: BN3267_RS01615

12. phosphoribosylaminoimidazolesuccinocarboxamide synthase (PRASCSi), EC 6.3.2.6
   5-amino-1-(5-phospho-D-ribosyl)imidazole-4-carboxylate + L-aspartate + ATP => (S)-2-[5-Amino-1-(5-phospho-D-ribosyl)imidazole-4-carboxamido]succinate + ADP + H+ + phosphate  (cytosol)
   Genes: BN3267_RS01625